Vesicle trafficking > ER export trafficking > protein cargo receptor activities > P24 GPI-anchor protein cargo receptor complex
Lotus japonicus, MapMan bin assignment (PLAZA 5.0)

Identifier: 22.1.2.1
Parent bin: Vesicle trafficking > ER export trafficking > protein cargo receptor activities
Child terms with annotated genes: Vesicle trafficking > ER export trafficking > protein cargo receptor activities > P24 GPI-anchor protein cargo receptor complex > component p24-beta (4); Vesicle trafficking > ER export trafficking > protein cargo receptor activities > P24 GPI-anchor protein cargo receptor complex > component p24-delta (10)

Vesicle trafficking > ER export trafficking > protein cargo receptor activities > P24 GPI-anchor protein cargo receptor complex > component p24-beta (4):
- Lj1g0002433
- Lj5g0021756
- Lj6g0014312
- LjContig00081g0015069

Vesicle trafficking > ER export trafficking > protein cargo receptor activities > P24 GPI-anchor protein cargo receptor complex > component p24-delta (10):
- Lj1g0002192
- Lj1g0004416
- Lj2g0003205
- Lj2g0009261
- Lj2g0010444
- Lj2g0013973
- Lj2g0020569
- Lj4g0008526
- Lj4g0016181
- Lj6g0023763
